KBase model GCF_000517445.1: Valine, leucine and isoleucine biosynthesis
Organism: Thermococcus paralvinellae
4 reactions and 1 gene.
The model file names no subsystems; reactions are grouped by the subsystem or pathway that their identifiers have in BiGG, VMH, KEGG or MetaCyc, so a group may be only a fragment of its pathway.

1. 3-Isopropylmalate:NAD+ oxidoreductase, EC 1.1.1.85
   NAD + 3-Isopropylmalate <=> NADH + H+ + 2-isopropyl-3-oxosuccinate  (cytosol)
   Genes: TES1_RS02610

2. (R)-2,3-Dihydroxy-3-methylpentanoate hydro-lyase, EC 4.2.1.9
   2,3-Dihydroxy-3-methylvalerate => H2O + 3MOP  (cytosol)

3. L-Isoleucine:NAD+ oxidoreductase(deaminating), EC 1.4.1.9
   NADH + NH3 + H+ + 3MOP => H2O + NAD + L-Isoleucine  (cytosol)

4. acetyl-CoA:3-methyl-2-oxobutanoate C-acetyltransferase (thioester-hydrolysing, carboxymethyl-forming), EC 2.3.3.13, 4.1.3.12
   H2O + Acetyl-CoA + 3-Methyl-2-oxobutanoate => CoA + H+ + 2-Isopropylmalate  (cytosol)